A KEGG organism pathway
Organism: Lonsdalea britannica (Prokaryotes > Bacteria > Enterobacteria > Lonsdalea)
Projected from a reference pathway through KEGG orthologs, so not all of it need apply to this organism.

Reactions:
  Ammonia => L-Glutamine. ATP + L-Glutamate + Ammonia <=> ADP + Orthophosphate + L-Glutamine (R00253, EC 6.3.1.2). Catalysed by glutamine synthetase: glnA (CKQ53_04905).
  L-Glutamate <=> Ammonia. L-Glutamate + NADP+ + H2O <=> 2-Oxoglutarate + Ammonia + NADPH + H+ (R00248, EC 1.4.1.13). Catalysed by glutamate synthase (NADPH) large chain: CKQ53_06710; glutamate synthase (NADPH) small chain: CKQ53_06705.
  L-Glutamine => L-Glutamate. 2 L-Glutamate + NADP+ <=> L-Glutamine + 2-Oxoglutarate + NADPH + H+ (R00114, EC 1.4.1.13). Catalysed by glutamate synthase (NADPH) large chain: CKQ53_06710; glutamate synthase (NADPH) small chain: CKQ53_06705.
  CO2 => HCO3-. HCO3- + H+ <=> CO2 + H2O (R10092, EC 4.2.1.1). Catalysed by carbonic anhydrase: CKQ53_00530, CKQ53_07265; carbonic anhydrase: CKQ53_05465.
  Nitrile => Ammonia. Nitrile + 2 H2O <=> Carboxylate + Ammonia (R00540, EC 3.5.5.1). Catalysed by nitrilase: CKQ53_15000, CKQ53_16400.

This pathway is Nitrogen metabolism - Lonsdalea britannica.
KEGG pathway lbq00910
Class: Metabolism > Energy metabolism
